1-deoxy-D-xylulose 5-phosphate biosynthesis in Sphingobacterium lactis

Class: Metabolic intermediate biosynthesis. Proteins placed by automatic annotation (unreviewed entries).

Sub-pathway: 1-deoxy-D-xylulose 5-phosphate from D-glyceraldehyde 3-phosphate and pyruvate
Step 1 of 1: 1-deoxy-D-xylulose-5-phosphate synthase (EC 2.2.1.7). Genes: dxs (SAMN05421877_107156, A0A1H5ZRL1)
  D-glyceraldehyde 3-phosphate + pyruvate + H(+) = 1-deoxy-D-xylulose 5-phosphate + CO2 [RHEA:12605]
